L-threonine biosynthesis in Chelatococcus composti

Class: Amino-acid biosynthesis. Proteins placed by automatic annotation (unreviewed entries).

Sub-pathway: L-threonine from L-aspartate
Step 1 of 5: aspartate kinase (EC 2.7.2.4). Genes: HNQ73_002728 (A0A841K9G4)
  L-aspartate + ATP = 4-phospho-L-aspartate + ADP [RHEA:23776]
Step 2 of 5: aspartate-semialdehyde dehydrogenase (EC 1.2.1.11). Genes: asd (HNQ73_002699, A0A841KCG4)
  L-aspartate 4-semialdehyde + phosphate + NADP(+) = 4-phospho-L-aspartate + NADPH + H(+) [RHEA:24284]
Step 4 of 5: homoserine kinase (EC 2.7.1.39). Genes: thrB (HNQ73_002179, A0A841KH21)
  L-homoserine + ATP = O-phospho-L-homoserine + ADP + H(+) [RHEA:13985]
Step 5 of 5: threonine synthase (EC 4.2.3.1). Genes: HNQ73_002150 (A0A841K8U0)
  O-phospho-L-homoserine + H2O = L-threonine + phosphate [RHEA:10840]

Not placed at a step:
Other members. Genes: HNQ73_000248 (A0A841K3S1)
